Organism: Spirodela polyrhiza
Source: MapMan bin assignment (MapMan store resource 545)

Genes assigned to this bin (9):
spipo0g0067200, spipo0g0153100, spipo15g0011600, spipo27g0004700, spipo29g0015700, spipo29g0022900, spipo2g0057800, spipo3g0081700, spipo5g0065500

MapMan bin: Solute transport > carrier-mediated transport > CPA superfamily > CPA-2 family > proton:monovalent cation antiporter (CHX)
Identifier: 24.2.8.2.1
Parent bin: Solute transport > carrier-mediated transport > CPA superfamily > CPA-2 family
